Solute transport > carrier-mediated transport > plastidial iron permease (PIC1)
Setaria italica, MapMan bin assignment (PLAZA 5.0)

Identifier: 24.2.24
Parent bin: Solute transport > carrier-mediated transport

Genes assigned to this bin (3):
- Seita.1G057500
- Seita.4G205500
- Seita.4G250300
